Organism: Deinococcus ficus. Proteins placed by automatic annotation (unreviewed entries).

Member: anhydro-N-acetylmuramic acid kinase (EC 2.7.1.170). Genes: anmK (DFI_17615, A0A221T2B7)
  1,6-anhydro-N-acetyl-beta-muramate + ATP + H2O = N-acetyl-D-muramate 6-phosphate + ADP + H(+) [RHEA:24952]

Pathway: 1,6-anhydro-N-acetylmuramate degradation (amino-sugar metabolism) in Deinococcus ficus.
